(R)-pantothenate biosynthesis in Limosilactobacillus reuteri subsp. reuteri

Class: Cofactor biosynthesis. Proteins placed by automatic annotation (unreviewed entries).

Sub-pathway: (R)-pantoate from 3-methyl-2-oxobutanoate
Step 2 of 2: 2-dehydropantoate 2-reductase (EC 1.1.1.169). Genes: Lreu_0349 (A5VIE4), Lreu_1867 (A5VMN0)
  (R)-pantoate + NADP(+) = 2-dehydropantoate + NADPH + H(+) [RHEA:16233]
